Organism: Streptomyces oceani. Proteins placed by automatic annotation (unreviewed entries).

Sub-pathway: D-fructose 6-phosphate from N-acetylneuraminate
Step 3 of 5: N-acylglucosamine-6-phosphate 2-epimerase (EC 5.1.3.9). Genes: nanE (AN216_10660, A0A1E7KII3), AN216_00240 (A0A1E7KRB7), AN216_00120 (A0A1E7KS99)
  an N-acyl-D-glucosamine 6-phosphate = an N-acyl-D-mannosamine 6-phosphate [RHEA:23932]

Pathway: N-acetylneuraminate degradation (amino-sugar metabolism) in Streptomyces oceani.
